# Chlorocyclohexane and chlorobenzene degradation - Dyadobacter fanqingshengii
KEGG pathway dfq00361
Organism: Dyadobacter fanqingshengii (Prokaryotes > Bacteria > Bacteroidota > Dyadobacter)
Genes are placed on KEGG's reference pathway by orthology. The organism may not use every step.
Class: Metabolism > Xenobiotics biodegradation and metabolism

## Reactions
* 1,3,4,6-Tetrachloro-1,4-cyclohexadiene => 2,4,5-Trichloro-2,5-cyclohexadiene-1-ol. 1,3,4,6-Tetrachloro-1,4-cyclohexadiene + H2O <=> 2,4,5-Trichloro-2,5-cyclohexadiene-1-ol + Hydrochloric acid (R05369, EC 3.8.1.5). Catalysed by haloalkane dehalogenase: NFI81_03885.
* 2,4,5-Trichloro-2,5-cyclohexadiene-1-ol => 2,5-Dichloro-2,5-cyclohexadiene-1,4-diol. 2,4,5-Trichloro-2,5-cyclohexadiene-1-ol + H2O <=> 2,5-Dichloro-2,5-cyclohexadiene-1,4-diol + Hydrochloric acid (R05370, EC 3.8.1.5). Catalysed by haloalkane dehalogenase: NFI81_03885.
* 2,5-Dichloro-carboxymethylenebut-2-en-4-olide => 2,5-Dichloro-4-oxohex-2-enedioate. 2,5-Dichloro-carboxymethylenebut-2-en-4-olide + H2O <=> 2,5-Dichloro-4-oxohex-2-enedioate (R06835, EC 3.1.1.45). Catalysed by carboxymethylenebutenolidase: NFI81_04430.
* cis-2-Chloro-4-carboxymethylenebut-2-en-1,4-olide => 2-Chloromaleylacetate. cis-2-Chloro-4-carboxymethylenebut-2-en-1,4-olide + H2O <=> 2-Chloromaleylacetate (R05511, EC 3.1.1.45). Catalysed by carboxymethylenebutenolidase: NFI81_04430.
* trans-4-Carboxymethylenebut-2-en-4-olide => 2-Maleylacetate. trans-4-Carboxymethylenebut-2-en-4-olide + H2O <=> 2-Maleylacetate (R06838, EC 3.1.1.45). Catalysed by carboxymethylenebutenolidase: NFI81_04430.
* cis-4-Carboxymethylenebut-2-en-4-olide => 2-Maleylacetate. cis-4-Carboxymethylenebut-2-en-4-olide + H2O <=> 2-Maleylacetate (R03893, EC 3.1.1.45). Catalysed by carboxymethylenebutenolidase: NFI81_04430.
* Protoanemonin => cis-Acetylacrylate. Protoanemonin + H2O <=> cis-Acetylacrylate (R05510, EC 3.1.1.45). Catalysed by carboxymethylenebutenolidase: NFI81_04430.
* 4-Chlorocatechol => 5-Chloro-2-hydroxymuconic semialdehyde. 4-Chlorocatechol + Oxygen <=> 5-Chloro-2-hydroxymuconic semialdehyde (R05406, EC 1.13.11.2). Catalysed by catechol 2,3-dioxygenase: NFI81_01935.
* beta-1,2,3,4,5,6-Hexachlorocyclohexane => beta-2,3,4,5,6-Pentachlorocyclohexanol. beta-1,2,3,4,5,6-Hexachlorocyclohexane + H2O <=> beta-2,3,4,5,6-Pentachlorocyclohexanol + Hydrochloric acid (R07669, EC 3.8.1.5). Catalysed by haloalkane dehalogenase: NFI81_03885.
* beta-2,3,4,5,6-Pentachlorocyclohexanol => beta-2,3,5,6-Tetrachloro-1,4-cyclohexanediol. beta-2,3,4,5,6-Pentachlorocyclohexanol + H2O <=> beta-2,3,5,6-Tetrachloro-1,4-cyclohexanediol + Hydrochloric acid (R07670, EC 3.8.1.5). Catalysed by haloalkane dehalogenase: NFI81_03885.
* 2,3,5-Trichlorodienelactone => 2,3,5-Trichloromaleylacetate. 2,3,5-Trichlorodienelactone + H2O <=> 2,3,5-Trichloromaleylacetate (R09136, EC 3.1.1.45). Catalysed by carboxymethylenebutenolidase: NFI81_04430.
